A KEGG organism pathway
Organism: Kosakonia oryzae (Prokaryotes > Bacteria > Enterobacteria > Kosakonia)
The steps and any description are KEGG's general ones. This genome's genes are matched to them by orthology.

Reaction sequence 1:
1) 3-Phospho-D-glycerate => 3-Phosphonooxypyruvate. 3-Phospho-D-glycerate + NAD+ <=> 3-Phosphonooxypyruvate + NADH + H+ (R01513, EC 1.1.1.95). Catalysed by D-3-phosphoglycerate dehydrogenase / 2-oxoglutarate reductase: serA (AWR26_04065), AWR26_13120.
2) 3-Phosphonooxypyruvate => O-Phospho-L-serine. O-Phospho-L-serine + 2-Oxoglutarate <=> 3-Phosphonooxypyruvate + L-Glutamate (R04173, EC 2.6.1.52). Catalysed by phosphoserine aminotransferase: AWR26_01165, serC (AWR26_16445).
3) O-Phospho-L-serine => L-Serine. O-Phospho-L-serine + H2O <=> L-Serine + Orthophosphate (R00582, EC 3.1.3.3). Catalysed by phosphoserine phosphatase: serB (AWR26_21450).

Reaction sequence 2 (genes listed for only part of it):
1) Glycine => L-Serine. 5,10-Methylenetetrahydrofolate + Glycine + H2O <=> Tetrahydrofolate + L-Serine (R00945, EC 2.1.2.1). Catalysed by glycine hydroxymethyltransferase: glyA (AWR26_06670).
2) L-Serine => Hydroxypyruvate. Reaction R00588. No gene is listed for this step.
3) Hydroxypyruvate => D-Glycerate. D-Glycerate + NAD+ <=> Hydroxypyruvate + NADH + H+ (R01388, EC 1.1.1.29). Catalysed by glycerate dehydrogenase: AWR26_19710.
4) D-Glycerate => 2-Phospho-D-glycerate. Reaction R08572. No gene is listed for this step.
5) 2-Phospho-D-glycerate <=> Phosphoenolpyruvate. 2-Phospho-D-glycerate <=> Phosphoenolpyruvate + H2O (R00658, EC 4.2.1.11). Catalysed by enolase 1/2/3: eno (AWR26_20330).
6) Phosphoenolpyruvate => Oxaloacetate. Orthophosphate + Oxaloacetate <=> H2O + Phosphoenolpyruvate + CO2 (R00345, EC 4.1.1.31). Catalysed by phosphoenolpyruvate carboxylase: ppc (AWR26_25565).
7) Oxaloacetate => (S)-Malate. (S)-Malate + NAD+ <=> Oxaloacetate + NADH + H+ (R00342, EC 1.1.1.37). Catalysed by malate dehydrogenase: mdh (AWR26_02465).
8) (S)-Malate => L-Malyl-CoA. Reaction R01256. No gene is listed for this step.
9) L-Malyl-CoA => Glyoxylate. Reaction R00473. No gene is listed for this step.
10) Glyoxylate => Glycine. Reaction R00588. No gene is listed for this step.

Reaction sequence 3 (genes listed for only part of it):
1) D-Ribulose 5-phosphate + Formaldehyde => D-arabino-Hex-3-ulose 6-phosphate. Reaction R05338. No gene is listed for this step.
2) D-arabino-Hex-3-ulose 6-phosphate <=> D-Fructose 6-phosphate (R05339, EC 5.3.1.27). Catalysed by 6-phospho-3-hexuloisomerase: AWR26_05120.
3) D-Fructose 6-phosphate => D-Fructose 1,6-bisphosphate. ATP + D-Fructose 6-phosphate <=> ADP + D-Fructose 1,6-bisphosphate (R00756, EC 2.7.1.11). Catalysed by 6-phosphofructokinase 1: pfkA (AWR26_25700); 6-phosphofructokinase 2: pfkB (AWR26_14780).
4) D-Fructose 1,6-bisphosphate <=> D-Glyceraldehyde 3-phosphate. D-Fructose 1,6-bisphosphate <=> Glycerone phosphate + D-Glyceraldehyde 3-phosphate (R01068, EC 4.1.2.13). Catalysed by fructose-bisphosphate aldolase, class II: fbaA (AWR26_04035), AWR26_05500, AWR26_05505, AWR26_23350; fructose-bisphosphate aldolase, class I: fbaB (AWR26_08760).

Further reactions:
- Acetate <=> Acetyl phosphate. ATP + Acetate <=> ADP + Acetyl phosphate (R00315, EC 2.7.2.1). Catalysed by acetate kinase: ackA (AWR26_08035).
- Acetyl phosphate <=> Acetyl-CoA. Acetyl-CoA + Orthophosphate <=> CoA + Acetyl phosphate (R00230, EC 2.3.1.8). Catalysed by phosphate acetyltransferase: pta (AWR26_08030).
- Acetate <=> Acetyl-CoA. ATP + Acetate + CoA <=> AMP + Diphosphate + Acetyl-CoA (R00235, EC 6.2.1.1). Catalysed by acetyl-CoA synthetase: acs (AWR26_23390).
- (2R)-O-Phospho-3-sulfolactate => (2R)-3-Sulfolactate. (2R)-O-Phospho-3-sulfolactate + H2O <=> (2R)-3-Sulfolactate + Orthophosphate (R05789, EC 3.1.3.71). Catalysed by 2-phosphosulfolactate phosphatase: AWR26_16780.
- (2R)-3-Sulfolactate => 3-Sulfopyruvate. (2R)-3-Sulfolactate + NAD+ <=> 3-Sulfopyruvate + NADH + H+ (R07136, EC 1.1.1.37). Catalysed by malate dehydrogenase: mdh.
- D-Fructose 1,6-bisphosphate => D-Fructose 6-phosphate. D-Fructose 1,6-bisphosphate + H2O <=> D-Fructose 6-phosphate + Orthophosphate (R00762, EC 3.1.3.11). Catalysed by fructose-1,6-bisphosphatase II: glpX (AWR26_25660); fructose-1,6-bisphosphatase I: fbp (AWR26_22615).
- L-Serine => 5,10-Methylenetetrahydromethanopterin. L-Serine + 5,6,7,8-Tetrahydromethanopterin <=> 5,10-Methylenetetrahydromethanopterin + Glycine + H2O (R09099, EC 2.1.2.1). Catalysed by glycine hydroxymethyltransferase: glyA.
- 2-Phospho-D-glycerate <=> 3-Phospho-D-glycerate (R01518, EC 5.4.2.11, 5.4.2.12). Catalysed by 2,3-bisphosphoglycerate-dependent phosphoglycerate mutase: gpmA (AWR26_17440); 2,3-bisphosphoglycerate-independent phosphoglycerate mutase: gpmM (AWR26_00610); 2,3-bisphosphoglycerate-dependent phosphoglycerate mutase: gpmB (AWR26_21410).
- Formate => CO2. Formate + NAD+ <=> H+ + CO2 + NADH (R00519, EC 1.17.1.9). Catalysed by formate dehydrogenase major subunit: fdnG (AWR26_25935); formate dehydrogenase iron-sulfur subunit: fdxH (AWR26_25940); formate dehydrogenase subunit gamma: fdoI (AWR26_25945).
- CO2 => Formate. CO2 + Hydrogen <=> Formate (R12754, EC 1.17.98.5). Catalysed by formate dehydrogenase (hydrogenase) / hydrogen-dependent carbon dioxide reductase: fdhF (AWR26_05415), fdhF (AWR26_23370).
- Pyruvate => Phosphoenolpyruvate. ATP + Pyruvate + H2O <=> AMP + Phosphoenolpyruvate + Orthophosphate (R00199, EC 2.7.9.2). Catalysed by pyruvate, water dikinase: ppsA (AWR26_14660).
- S-(Hydroxymethyl)glutathione => S-Formylglutathione. S-(Hydroxymethyl)glutathione + NAD+ <=> S-Formylglutathione + NADH + H+ (R06983, EC 1.1.1.284). Catalysed by S-(hydroxymethyl)glutathione dehydrogenase / alcohol dehydrogenase: AWR26_12230.
- S-Formylglutathione => Formate. S-Formylglutathione + H2O <=> Formate + Glutathione (R00527, EC 3.1.2.12). Catalysed by S-formylglutathione hydrolase: fghA (AWR26_08460).

The pathway described above: Methane metabolism - Kosakonia oryzae
KEGG pathway kor00680
Class: Metabolism > Energy metabolism

Modules complete in this genome:
- Serine biosynthesis, glycerate-3P => serine (M00020)
